Aminoacyl-tRNA biosynthesis - Electrophorus electricus (electric eel)
KEGG pathway eee00970
Organism: Electrophorus electricus (electric eel) (Eukaryotes > Animals > Fishes > Gymnotiformes)
Derived from the reference map by orthology, which does not show that the pathway is active here.
Class: Genetic Information Processing > Translation

Reactions:
L-Tyrosine => L-Tyrosyl-tRNA(Tyr). ATP + L-Tyrosine + tRNA(Tyr) <=> AMP + Diphosphate + L-Tyrosyl-tRNA(Tyr) (R02918, EC 6.1.1.1). Catalysed by tyrosyl-tRNA synthetase: yars1 (113575048), yars2 (113583570).
L-Alanine => L-Alanyl-tRNA. ATP + L-Alanine + tRNA(Ala) <=> AMP + Diphosphate + L-Alanyl-tRNA (R03038, EC 6.1.1.7). Catalysed by alanyl-tRNA synthetase: aars2 (113581474), aars1 (113585766).
L-Arginine => L-Arginyl-tRNA(Arg). ATP + L-Arginine + tRNA(Arg) <=> AMP + Diphosphate + L-Arginyl-tRNA(Arg) (R03646, EC 6.1.1.19). Catalysed by arginyl-tRNA synthetase: rars1 (113571270), rars2 (113582948).
L-Asparagine => L-Asparaginyl-tRNA(Asn). ATP + L-Asparagine + tRNA(Asn) <=> AMP + Diphosphate + L-Asparaginyl-tRNA(Asn) (R03648, EC 6.1.1.22). Catalysed by asparaginyl-tRNA synthetase: nars1 (113568330), 113568502, nars2 (113588475).
L-Asparaginyl-tRNA(Asn) => L-Aspartyl-tRNA(Asn). L-Asparaginyl-tRNA(Asn) + L-Glutamate + Orthophosphate + ADP <=> L-Aspartyl-tRNA(Asn) + L-Glutamine + ATP + H2O (R04212, EC 6.3.5.6). Catalysed by aspartyl-tRNA(Asn)/glutamyl-tRNA(Gln) amidotransferase subunit A: qrsl1 (113589228); aspartyl-tRNA(Asn)/glutamyl-tRNA(Gln) amidotransferase subunit B: gatb (113582233); aspartyl-tRNA(Asn)/glutamyl-tRNA(Gln) amidotransferase subunit C: gatc (113588108).
L-Cysteine => L-Cysteinyl-tRNA(Cys). ATP + L-Cysteine + tRNA(Cys) <=> AMP + Diphosphate + L-Cysteinyl-tRNA(Cys) (R03650, EC 6.1.1.16). Catalysed by cysteinyl-tRNA synthetase: cars2 (113578517), cars1 (113582730).
L-Glutamine => Glutaminyl-tRNA. ATP + L-Glutamine + tRNA(Gln) <=> AMP + Diphosphate + Glutaminyl-tRNA (R03652, EC 6.1.1.18). Catalysed by glutaminyl-tRNA synthetase: qars1 (113584335).
Glutaminyl-tRNA => L-Glutamyl-tRNA(Gln). Glutaminyl-tRNA + L-Glutamate + Orthophosphate + ADP <=> L-Glutamyl-tRNA(Gln) + L-Glutamine + ATP + H2O (R03905, EC 6.3.5.7). Catalysed by aspartyl-tRNA(Asn)/glutamyl-tRNA(Gln) amidotransferase subunit A: qrsl1; aspartyl-tRNA(Asn)/glutamyl-tRNA(Gln) amidotransferase subunit B: gatb; aspartyl-tRNA(Asn)/glutamyl-tRNA(Gln) amidotransferase subunit C: gatc.
Glycine => Glycyl-tRNA(Gly). ATP + Glycine + tRNA(Gly) <=> AMP + Diphosphate + Glycyl-tRNA(Gly) (R03654, EC 6.1.1.14). Catalysed by glycyl-tRNA synthetase: gars1 (113581216).
L-Histidine => L-Histidyl-tRNA(His). ATP + L-Histidine + tRNA(His) <=> AMP + Diphosphate + L-Histidyl-tRNA(His) (R03655, EC 6.1.1.21). Catalysed by histidyl-tRNA synthetase: hars (113581727).
L-Isoleucine => L-Isoleucyl-tRNA(Ile). ATP + L-Isoleucine + tRNA(Ile) <=> AMP + Diphosphate + L-Isoleucyl-tRNA(Ile) (R03656, EC 6.1.1.5). Catalysed by isoleucyl-tRNA synthetase: iars1 (113583797), iars2 (113589233).
L-Leucine => L-Leucyl-tRNA. ATP + L-Leucine + tRNA(Leu) <=> AMP + Diphosphate + L-Leucyl-tRNA (R03657, EC 6.1.1.4). Catalysed by leucyl-tRNA synthetase: lars2 (113572469), lars1b (113585517).
L-Lysine => L-Lysyl-tRNA. ATP + L-Lysine + tRNA(Lys) <=> AMP + Diphosphate + L-Lysyl-tRNA (R03658, EC 6.1.1.6). Catalysed by lysyl-tRNA synthetase, class II: kars1 (113578034).
L-Methionine => L-Methionyl-tRNA. ATP + L-Methionine + tRNA(Met) <=> AMP + Diphosphate + L-Methionyl-tRNA (R03659, EC 6.1.1.10). Catalysed by methionyl-tRNA synthetase: mars2 (113575552), mars1 (113578010).
L-Methionyl-tRNA + 10-Formyltetrahydrofolate <=> Tetrahydrofolate + N-Formylmethionyl-tRNA (R03940, EC 2.1.2.9). Catalysed by methionyl-tRNA formyltransferase: mtfmt (113575691).
L-Phenylalanine => L-Phenylalanyl-tRNA(Phe). ATP + L-Phenylalanine + tRNA(Phe) <=> AMP + Diphosphate + L-Phenylalanyl-tRNA(Phe) (R03660, EC 6.1.1.20). Catalysed by phenylalanyl-tRNA synthetase alpha chain: farsa (113575176), fars2 (113579376); phenylalanyl-tRNA synthetase beta chain: farsb (113578718).
L-Proline => L-Prolyl-tRNA(Pro). ATP + L-Proline + tRNA(Pro) <=> AMP + Diphosphate + L-Prolyl-tRNA(Pro) (R03661, EC 6.1.1.15). Catalysed by prolyl-tRNA synthetase: pars2 (113579534); bifunctional glutamyl/prolyl-tRNA synthetase: eprs1 (113574124).
L-Serine => L-Seryl-tRNA(Ser). ATP + L-Serine + tRNA(Ser) <=> AMP + Diphosphate + L-Seryl-tRNA(Ser) (R03662, EC 6.1.1.11). Catalysed by seryl-tRNA synthetase: sars2 (113574034), sars1 (113576428).
L-Threonine => L-Threonyl-tRNA(Thr). ATP + L-Threonine + tRNA(Thr) <=> AMP + Diphosphate + L-Threonyl-tRNA(Thr) (R03663, EC 6.1.1.3). Catalysed by threonyl-tRNA synthetase: tars2 (113573072), tars3 (113583636), tars1 (113589642).
L-Tryptophan => L-Tryptophanyl-tRNA(Trp). ATP + L-Tryptophan + tRNA(Trp) <=> AMP + Diphosphate + L-Tryptophanyl-tRNA(Trp) (R03664, EC 6.1.1.2). Catalysed by tryptophanyl-tRNA synthetase: wars1 (113567579), wars2 (113587748).
L-Valine => L-Valyl-tRNA(Val). ATP + L-Valine + tRNA(Val) <=> AMP + Diphosphate + L-Valyl-tRNA(Val) (R03665, EC 6.1.1.9). Catalysed by valyl-tRNA synthetase: vars1 (113583239), vars2 (113590326).
L-Aspartate => L-Aspartyl-tRNA(Asp). tRNA(Asp) + L-Aspartate + ATP <=> L-Aspartyl-tRNA(Asp) + Diphosphate + AMP (R05577, EC 6.1.1.12). Catalysed by aspartyl-tRNA synthetase: dars2 (113590212); aspartyl-tRNA synthetase: dars1 (113585171).
L-Glutamate => L-Glutamyl-tRNA(Glu). tRNA(Glu) + L-Glutamate + ATP <=> L-Glutamyl-tRNA(Glu) + Diphosphate + AMP (R05578, EC 6.1.1.17). Catalysed by glutamyl-tRNA synthetase: ears2 (113585193); bifunctional glutamyl/prolyl-tRNA synthetase: eprs1.
L-Serine => L-Seryl-tRNA(Sec). ATP + L-Serine + tRNA(Sec) <=> AMP + Diphosphate + L-Seryl-tRNA(Sec) (R08218, EC 6.1.1.11). Catalysed by seryl-tRNA synthetase: sars2, sars1.
L-Seryl-tRNA(Sec) => O-Phosphoseryl-tRNA(Sec). L-Seryl-tRNA(Sec) + ATP <=> O-Phosphoseryl-tRNA(Sec) + ADP (R08223, EC 2.7.1.164). Catalysed by O-phosphoseryl-tRNA(Sec) kinase: pstk (113588403).
O-Phosphoseryl-tRNA(Sec) => L-Selenocysteinyl-tRNA(Sec). O-Phosphoseryl-tRNA(Sec) + Selenophosphoric acid + H2O <=> L-Selenocysteinyl-tRNA(Sec) + 2 Orthophosphate (R08224, EC 2.9.1.2). Catalysed by O-phospho-L-seryl-tRNASec:L-selenocysteinyl-tRNA synthase: sepsecs (113577327).
